L-methionine biosynthesis via de novo pathway in Ectopseudomonas oleovorans

Class: Amino-acid biosynthesis. Proteins placed by automatic annotation (unreviewed entries).

Sub-pathway: L-homoserine from L-aspartate
Step 1 of 3: aspartate kinase (EC 2.7.2.4). Genes: DBO86_16615 (A0A379K4X8)
  L-aspartate + ATP = 4-phospho-L-aspartate + ADP [RHEA:23776]
Step 2 of 3: aspartate-semialdehyde dehydrogenase (EC 1.2.1.11). Genes: asd (DBO86_04375, A0A061CSE5)
  L-aspartate 4-semialdehyde + phosphate + NADP(+) = 4-phospho-L-aspartate + NADPH + H(+) [RHEA:24284]
Step 3 of 3: homoserine dehydrogenase (EC 1.1.1.3). Genes: DBO86_20900 (A0A2T5PHQ2)
  L-homoserine + NAD(+) = L-aspartate 4-semialdehyde + NADH + H(+) [RHEA:15757]

Sub-pathway: O-succinyl-L-homoserine from L-homoserine
Step 1 of 1: homoserine O-succinyltransferase (EC 2.3.1.46). Genes: metXS (DBO86_08185, A0A2T5PP63)
  L-homoserine + succinyl-CoA = O-succinyl-L-homoserine + CoA [RHEA:22008]

Sub-pathway: L-homocysteine from O-succinyl-L-homoserine
Step 1 of 1. Genes: metZ (DBO86_04425, A0A2T5PR68)
  O-succinyl-L-homoserine + hydrogen sulfide = L-homocysteine + succinate [RHEA:27826]

Sub-pathway: L-methionine from L-homocysteine (MetE route)
Step 1 of 1: 5-methyltetrahydropteroyltriglutamate--homocysteine S-methyltransferase (EC 2.1.1.14). Genes: metE (DBO86_18530, A0A2T5PIS7)
  5-methyltetrahydropteroyltri-L-glutamate + L-homocysteine = tetrahydropteroyltri-L-glutamate + L-methionine [RHEA:21196]

Sub-pathway: L-methionine from L-homocysteine (MetH route)
Step 1 of 1: methionine synthase (EC 2.1.1.13). Genes: DBO86_13275 (A0A2T5PLJ7)
  (6S)-5-methyl-5,6,7,8-tetrahydrofolate + L-homocysteine = (6S)-5,6,7,8-tetrahydrofolate + L-methionine [RHEA:11172]
